A KEGG organism pathway
Organism: Macadamia integrifolia (macadamia nut) (Eukaryotes > Plants > Eudicots > Protea family)
Derived from the reference map by orthology, which does not show that the pathway is active here.

Genes
* 122084648: zinc finger CCCH domain-containing protein 46 [K14321]
* 122079386: uncharacterized protein LOC122079386 isoform X1 [K18723]
* 122087112: protein GLE1-like isoform X1 [K18723]
* 122077309: DEAD-box ATP-dependent RNA helicase 38 [K18655; EC 5.6.2.7]
* 122071555: protein RAE1-like [K14298]
* 122072084: protein RAE1-like [K14298]
* 122082975: protein RAE1 [K14298]
* 122070764: nuclear pore complex protein NUP98A [K14297]
* 122083018: nuclear pore complex protein NUP96 [K14297]
* 122062031: nuclear pore complex protein NUP214 isoform X1 [K14317]
* 122070451: nuclear pore complex protein NUP88 [K14318]
* 122057854: RAN GTPase-activating protein 2-like [K14319]
* 122091862: RAN GTPase-activating protein 2-like isoform X1 [K14319]
* 122069468: SUMO-conjugating enzyme SCE1 [K10577]
* 122071301: SUMO-conjugating enzyme SCE1-like [K10577]
* 122082594: nuclear pore complex protein NUP160 [K14303]
* 122063827: nuclear pore complex protein NUP85 [K14304]
* 122064502: protein transport protein SEC13 homolog A-like isoform X1 [K14004]
* 122082813: protein transport protein SEC13 homolog B-like [K14004]
* 122087559: protein transport protein SEC13 homolog [K14004]
* 122063487: nuclear pore complex protein NUP107 isoform X1 [K14301]
* 122091203: nuclear pore complex protein NUP133 isoform X1 [K14300]
* 122080905: protein SEH1 [K14299]
* 122080815: nuclear pore complex protein NUP43 [K14305]
* 122086437: nuclear pore complex protein NUP62 [K14306]
* 122075603: nuclear pore complex protein NUP58-like [K14307]
* 122084680: nuclear pore complex protein NUP58 isoform X1 [K14307]
* 122074961: nuclear pore complex protein NUP54 [K14308]
* 122077997: nuclear pore complex protein NUP205 [K14310]
* 122074223: uncharacterized protein LOC122074223 [K14311]
* 122064290: nuclear pore complex protein NUP155-like [K14312]
* 122062016: nuclear pore complex protein NUP93A-like isoform X1 [K14309]
* 122079911: nuclear pore complex protein NUP93A-like [K14309]
* 122089333: nuclear pore complex protein NUP35 [K14313]
* 122065759: uncharacterized protein LOC122065759 [K14315]
* 122078288: nuclear pore complex protein GP210 [K14314]
* 122059462: transmembrane protein 33 homolog [K20724]
* 122078342: uncharacterized protein LOC122078342 [K20724]
* 122093720: nuclear-pore anchor [K09291]
* 122081712: uncharacterized protein LOC122081712 isoform X1 [K14295]
* 122067809: importin subunit alpha-4 [K15042]
* 122075960: importin subunit alpha-2-like [K15042]
* 122081921: importin subunit alpha-9 [K15042]
* 122085225: importin subunit alpha-9-like [K15042]
* 122090505: importin subunit alpha-4-like [K15042]
* 122090633: importin subunit alpha-2-like [K15042]
* 122061772: importin subunit beta-1-like [K14293]
* 122082417: importin subunit beta-1 [K14293]
* 122087900: importin subunit beta-1 [K14293]
* 122084360: transportin-1-like isoform X1 [K18752]
* 122085205: transportin-1-like isoform X1 [K18752]
* 122076753: transportin MOS14 [K15436]
* 122079548: transportin MOS14 isoform X1 [K15436]
* 122087318: probable importin subunit beta-4 [K20221]
* 122061596: importin-5-like [K20222]
* 122089090: importin-5-like [K20222]
* 122062302: importin beta-like SAD2 [K20223]
* 122089151: importin beta-like SAD2 [K20223]
* 122065530: uncharacterized protein LOC122065530 [K20224]
* 122088888: importin-11 isoform X1 [K25201]
* 122079707: snurportin-1 isoform X1 [K13151]
* 122082325: protein EXPORTIN 1A-like [K14290]
* 122088086: protein EXPORTIN 1A [K14290]
* 122059815: exportin-2-like [K18423]
* 122068233: exportin-2-like [K18423]
* 122076476: exportin-2-like [K18423]
* 122081677: exportin-2-like [K18423]
* 122071823: exportin-T isoform X1 [K14288]
* 122091874: exportin-4 isoform X1 [K25203]
* 122057700: protein HASTY 1 isoform X1 [K14289]
* 122092106: exportin-7-B isoform X1 [K18460]
* 122058911: GTP-binding nuclear protein Ran-3-like [K07936]
* 122072724: GTP-binding nuclear protein Ran-3-like [K07936]
* 122074535: GTP-binding nuclear protein Ran1B-like [K07936]
* 122077766: GTP-binding nuclear protein Ran-3 [K07936]
* 122092703: GTP-binding nuclear protein Ran-3-like [K07936]
* 122057599: elongation factor 1-alpha [K03231]
* 122057884: elongation factor 1-alpha [K03231]
* 122081779: elongation factor 1-alpha-like [K03231]
* 122081907: elongation factor 1-alpha-like [K03231]
* 122068068: uncharacterized protein LOC122068068 [K14291]
* 122079444: uncharacterized protein LOC122079444 [K14291]
* 122076531: nuclear cap-binding protein subunit 1 isoform X1 [K12882]
* 122061138: nuclear cap-binding protein subunit 2 [K12883]
* 122075433: nuclear cap-binding protein subunit 2-like [K12883]
* 122068694: 60S ribosomal export protein NMD3-like [K07562]
* 122078295: 60S ribosomal export protein NMD3-like [K07562]
* 122060080: RNA-binding protein Y14 [K12876]
* 122081160: protein mago nashi homolog [K12877]
* 122084998: protein mago nashi homolog [K12877]
* 122093888: eukaryotic initiation factor 4A-III homolog A-like [K13025; EC 5.6.2.7]
* 122073307: apoptotic chromatin condensation inducer in the nucleus [K12875]
* 122078924: apoptotic chromatin condensation inducer in the nucleus-like isoform X1 [K12875]
* 122064259: histone deacetylase complex subunit SAP18 [K14324]
* 122057752: serine/arginine-rich splicing factor SR45-like isoform X1 [K14325]
* 122071324: serine/arginine-rich splicing factor SR45-like [K14325]
* 122069415: pinin [K13114]
* 122077060: THO complex subunit 4D-like isoform X1 [K12881]
* 122079050: THO complex subunit 4C-like [K12881]
* 122087276: THO complex subunit 4A [K12881]
* 122071237: regulator of nonsense transcripts 1 homolog isoform X1 [K14326; EC 5.6.2.5, 5.6.2.3]
* 122081843: regulator of nonsense transcripts 1 homolog [K14326; EC 5.6.2.5, 5.6.2.3]
* 122057356: regulator of nonsense transcripts UPF2 [K14327]
* 122067349: regulator of nonsense transcripts UPF3-like [K14328]
* 122093513: LOW QUALITY PROTEIN: regulator of nonsense transcripts UPF3-like [K14328]
* 122064390: DEAD-box ATP-dependent RNA helicase 15-like [K12812; EC 5.6.2.7]
* 122068336: DEAD-box ATP-dependent RNA helicase 15-like [K12812; EC 5.6.2.7]
* 122091480: DEAD-box ATP-dependent RNA helicase 15 isoform X1 [K12812; EC 5.6.2.7]
* 122057837: serine/arginine repetitive matrix protein 1-like isoform X1 [K13171]
* 122063033: serine/arginine repetitive matrix protein 1-like [K13171]
* 122068416: partner of Y14 and mago-like [K14294]
* 122075632: partner of Y14 and mago-like isoform X1 [K14294]
* 122084670: partner of Y14 and mago isoform X1 [K14294]
* 122077860: THO complex subunit 1 [K12878]
* 122079208: THO complex subunit 2-like [K12879]
* 122079964: THO complex subunit 2-like isoform X1 [K12879]
* 122067340: THO complex subunit 5B [K13174]
* 122071215: THO complex subunit 7A-like [K13176]
* 122093687: THO complex subunit 3 isoform X1 [K12880]

This pathway is Nucleocytoplasmic transport - Macadamia integrifolia (macadamia nut).
KEGG pathway ming03013
Class: Genetic Information Processing > Translation

The exchange of molecules between the nucleus and cytoplasm is mediated through nuclear pore complexes (NPCs) embedded in the nuclear envelope. The NPC is composed of highly conserved, distinct structural modules: the inner pore ring, the cytoplasmic and nuclear rings as well as the cytoplasmic filaments and the nuclear basket. Nuclear transport receptors (e.g. importins and exportins) mediate translocation of cargos through the NPC. Cargo proteins harbouring a nuclear export signal (NES) bind to exportins and Ran-GTP to form an export complex in the nucleoplasm. Nuclear export of bulk mRNA is provided by the non-karyopherin transport proteins TAP-p15 in a Ran-GTP-independent manner. Several EJC factors are known to function in mRNA export.
